EMBL GEMs Ornithinibacillus scapharcae TW25: Nitrogen metabolism
Organism: Ornithinibacillus scapharcae TW25
3 reactions.
The model file names no subsystems; reactions are grouped by the subsystem or pathway that their identifiers have in BiGG, VMH, KEGG or MetaCyc, so a group may be only a fragment of its pathway.

1. Nitrate reductase (Ubiquinol-8)
   Ubiquinol-8 [cytosol] + Nitrate [periplasm] => Ubiquinone-8 [cytosol] + H2O [periplasm] + Nitrite [periplasm]

2. Nitrite Reductase (Ubiquinole-8, periplasm)
   3 Ubiquinol-8 [cytosol] + 2 H+ [periplasm] + Nitrite [periplasm] => 3 Ubiquinone-8 [cytosol] + 2 H2O [periplasm] + Ammonium [periplasm]

3. Nitrite Reductase (Menaquinole-8, periplasm)
   3 Menaquinol 8 [cytosol] + 2 H+ [periplasm] + Nitrite [periplasm] => 3 Menaquinone 8 [cytosol] + 2 H2O [periplasm] + Ammonium [periplasm]